Selenocysteinyl-tRNA(Sec) biosynthesis in Tieghemostelium lacteum

Class: Aminoacyl-tRNA biosynthesis. Proteins placed by automatic annotation (unreviewed entries).

Sub-pathway: selenocysteinyl-tRNA(Sec) from L-seryl-tRNA(Sec) (archaeal/eukaryal route)
Step 2 of 2: O-phospho-L-seryl-tRNA(Sec):L-selenocysteinyl-tRNA synthase (EC 2.9.1.2). Genes: DLAC_02633 (A0A152A322)
  O-phospho-L-seryl-tRNA(Sec) + selenophosphate + H2O = L-selenocysteinyl-tRNA(Sec) + 2 phosphate [RHEA:25041]
